Dorso-ventral axis formation - Hemitrygon akajei (red stingray)
KEGG pathway haka04320
Organism: Hemitrygon akajei (red stingray) (Eukaryotes > Animals > other Vertebrates > Cartilaginous fishes)
The steps and any description are KEGG's general ones. This genome's genes are matched to them by orthology.
Class: Organismal Systems > Development and regeneration

[Interactions and regulation (reference wiring, genes placed by orthology)]
* egfra activates 140714970 [GRB2].
* sos2/140730717 [SOS] binds 140714970 [GRB2].
* braf phosphorylates map2k1.
* map2k1 phosphorylates mapk1.
* mapk1 phosphorylates ets1/140727562 [ETS1].

[Genes]
* piwil1 (140730916): aubergine [K02156]
* piwil2 (140736043): aubergine [K02156]
* fmn2b (140730326): formin 2 [K02184]
* 140721507: Notch 1 [K02599]
* notch1b (140731069): Notch 1 [K02599]
* 140738015: cytoplasmic polyadenylation element-binding protein 2-like isoform X1 [K02602]
* ets1 (140716776): C-ets-1 [K02678]
* 140727562: C-ets-1 [K02678]
* sos2 (140724950): son of sevenless [K03099]
* 140730717: son of sevenless [K03099]
* egfra (140732158): epidermal growth factor receptor [K04361; EC 2.7.10.1]
* 140714970: growth factor receptor-bound protein 2 [K04364]
* braf (140734667): B-Raf proto-oncogene serine/threonine-protein kinase [K04365; EC 2.7.11.1]
* map2k1 (140718680): mitogen-activated protein kinase kinase 1 [K04368; EC 2.7.12.2]
* mapk1 (140732958): mitogen-activated protein kinase 1/3 [K04371; EC 2.7.11.24]
* 140737288: Notch 2 [K20994]
* notch3 (140740151): Notch 3 [K20995]
